Organism: Malassezia sympodialis ATCC 42132. Proteins placed by automatic annotation (unreviewed entries).

Sub-pathway: (R)-mevalonate from acetyl-CoA
Step 3 of 3: hydroxymethylglutaryl-CoA reductase (NADPH) (EC 1.1.1.34). Genes: MSYG_3837 (A0A1M8AAM6)
  (R)-mevalonate + 2 NADP(+) + CoA = (3S)-3-hydroxy-3-methylglutaryl-CoA + 2 NADPH + 2 H(+) [RHEA:15989]

Pathway: (R)-mevalonate biosynthesis (metabolic intermediate biosynthesis) in Malassezia sympodialis ATCC 42132.
